A KEGG organism pathway
Organism: Ostreococcus lucimarinus (Eukaryotes > Plants > Green algae > Mamiellophyceae)
The steps and any description are KEGG's general ones. This genome's genes are matched to them by orthology.

Reaction sequence 1 (genes listed for only part of it):
1) L-Aspartate => 4-Phospho-L-aspartate. ATP + L-Aspartate <=> ADP + 4-Phospho-L-aspartate (R00480, EC 2.7.2.4). Catalysed by aspartate kinase: OSTLU_44504; bifunctional aspartokinase / homoserine dehydrogenase 1: OSTLU_16870.
2) 4-Phospho-L-aspartate => L-Aspartate 4-semialdehyde. L-Aspartate 4-semialdehyde + Orthophosphate + NADP+ <=> 4-Phospho-L-aspartate + NADPH + H+ (R02291, EC 1.2.1.11). Catalysed by aspartate-semialdehyde dehydrogenase: OSTLU_28856.
3) L-Aspartate 4-semialdehyde <=> L-Homoserine. L-Homoserine + NAD+ <=> L-Aspartate 4-semialdehyde + NADH + H+ (R01773, EC 1.1.1.3). Catalysed by homoserine dehydrogenase: OSTLU_15610; bifunctional aspartokinase / homoserine dehydrogenase 1: OSTLU_16870. Alternatively: L-Homoserine + NADP+ <=> L-Aspartate 4-semialdehyde + NADPH + H+ (R01775, EC 1.1.1.3). Catalysed by homoserine dehydrogenase: OSTLU_15610; bifunctional aspartokinase / homoserine dehydrogenase 1: OSTLU_16870.
4) L-Homoserine <=> O-Succinyl-L-homoserine. Reaction R01777. No gene is listed for this step.
5) O-Succinyl-L-homoserine => L-Cystathionine. O-Succinyl-L-homoserine + L-Cysteine <=> L-Cystathionine + Succinate (R03260, EC 2.5.1.48). Catalysed by cystathionine gamma-synthase: CGS1 (OSTLU_33390).
6) From the product of step 3: L-Homoserine => O-Phospho-L-homoserine. ATP + L-Homoserine <=> ADP + O-Phospho-L-homoserine (R01771, EC 2.7.1.39). Catalysed by homoserine kinase: OSTLU_10263.
7) O-Phospho-L-homoserine => L-Cystathionine. O-Phospho-L-homoserine + L-Cysteine <=> L-Cystathionine + Orthophosphate (R13363, EC 2.5.1.160). Catalysed by plant cystathionine gamma-synthase: CGS1.
8) L-Cystathionine => L-Homocysteine. L-Cystathionine + H2O <=> L-Homocysteine + Ammonia + Pyruvate (R01286, EC 4.4.1.13). Catalysed by cysteine-S-conjugate beta-lyase: CBL1 (OSTLU_88245).
9) L-Homocysteine => L-Methionine. 5-Methyltetrahydrofolate + L-Homocysteine <=> Tetrahydrofolate + L-Methionine (R00946, EC 2.1.1.13). Catalysed by 5-methyltetrahydrofolate--homocysteine methyltransferase: metH (OSTLU_45056).

Reaction sequence 2:
1) L-Serine <=> O-Acetyl-L-serine. L-Serine + Acetyl-CoA <=> O-Acetyl-L-serine + CoA (R00586, EC 2.3.1.30). Catalysed by serine O-acetyltransferase: OSTLU_5580, SAT1 (OSTLU_87889), OSTLU_44289.
2) O-Acetyl-L-serine + Hydrogen sulfide => L-Cysteine. O-Acetyl-L-serine + Hydrogen sulfide <=> L-Cysteine + Acetate (R00897, EC 2.5.1.47). Catalysed by cysteine synthase: OSTLU_41218, OASTL1 (OSTLU_26961); O-acetylhomoserine/O-acetylserine sulfhydrylase: CYSD (OSTLU_27367).

Reaction sequence 3 (genes listed for only part of it):
1) L-Methionine => S-Adenosyl-L-methionine. Orthophosphate + Diphosphate + S-Adenosyl-L-methionine <=> ATP + L-Methionine + H2O (R00177, EC 2.5.1.6). Catalysed by S-adenosylmethionine synthetase: OSTLU_27381, OSTLU_47517.
2) S-Adenosyl-L-methionine => 1-Aminocyclopropane-1-carboxylate. S-Adenosyl-L-methionine <=> 1-Aminocyclopropane-1-carboxylate + 5'-Methylthioadenosine (R00179, EC 4.4.1.14). Catalysed by 1-aminocyclopropane-1-carboxylate synthase: OSTLU_42674.
3) 1-Aminocyclopropane-1-carboxylate => Ethylene. Reaction R07214. No gene is listed for this step.

Further reactions:
* S-Adenosylmethioninamine => 5'-Methylthioadenosine. S-Adenosylmethioninamine + Putrescine <=> 5'-Methylthioadenosine + Spermidine (R01920, EC 2.5.1.16). Catalysed by spermidine synthase: SPD1 (OSTLU_26437).
* 5'-Methylthioadenosine => 5-Methylthio-D-ribose. 5'-Methylthioadenosine + H2O <=> Adenine + 5-Methylthio-D-ribose (R01401, EC 3.2.2.16). Catalysed by 5'-methylthioadenosine nucleosidase: OSTLU_26221.
* 5-Methylthio-D-ribose => S-Methyl-5-thio-D-ribose 1-phosphate. ATP + 5-Methylthio-D-ribose <=> ADP + S-Methyl-5-thio-D-ribose 1-phosphate (R04143, EC 2.7.1.100). Catalysed by 5-methylthioribose kinase: OSTLU_3520.
* S-Methyl-5-thio-D-ribose 1-phosphate <=> S-Methyl-5-thio-D-ribulose 1-phosphate (R04420, EC 5.3.1.23). Catalysed by methylthioribose-1-phosphate isomerase: OSTLU_35743.
* 4-Methylthio-2-oxobutanoic acid => L-Methionine. 4-Methylthio-2-oxobutanoic acid + L-Glutamate <=> L-Methionine + 2-Oxoglutarate (R07396, EC 2.6.1.5). Catalysed by tyrosine aminotransferase: OSTLU_3820.
* S-Adenosyl-L-homocysteine => L-Homocysteine. S-Adenosyl-L-homocysteine + H2O <=> Adenosine + L-Homocysteine (R00192, EC 3.13.2.1). Catalysed by adenosylhomocysteinase: OSTLU_34856.
* O-Acetyl-L-homoserine => L-Homocysteine. O-Acetyl-L-homoserine + Thiosulfate + Thioredoxin + H+ <=> L-Homocysteine + Sulfite + Thioredoxin disulfide + Acetate (R02026). Catalysed by cystathionine gamma-synthase: CGS1.
* O-Acetyl-L-homoserine => L-Cystathionine. O-Acetyl-L-homoserine + L-Cysteine <=> L-Cystathionine + Acetate (R03217, EC 2.5.1.48). Catalysed by cystathionine gamma-synthase: CGS1.
* O-Succinyl-L-homoserine => 2-Oxobutanoate. O-Succinyl-L-homoserine + H2O <=> 2-Oxobutanoate + Succinate + Ammonia (R00999, EC 2.5.1.48). Catalysed by cystathionine gamma-synthase: CGS1.
* 2-Oxobutanoate <=> (S)-2-Aminobutanoate. (S)-2-Aminobutanoate + 2-Oxoglutarate <=> 2-Oxobutanoate + L-Glutamate (R10991, EC 2.6.1.42). Catalysed by branched-chain amino acid aminotransferase: OSTLU_31397, OSTLU_33086.
* (S)-2-Aminobutanoate => gamma-L-Glutamyl-L-2-aminobutyrate. ATP + L-Glutamate + (S)-2-Aminobutanoate <=> ADP + Orthophosphate + gamma-L-Glutamyl-L-2-aminobutyrate (R10993, EC 6.3.2.2). Catalysed by glutamate---cysteine ligase: GSC2 (OSTLU_41198).
* gamma-L-Glutamyl-L-2-aminobutyrate => Ophthalmate. ATP + gamma-L-Glutamyl-L-2-aminobutyrate + Glycine <=> ADP + Orthophosphate + Ophthalmate (R10994, EC 6.3.2.3). Catalysed by glutathione synthase: GSH1 (OSTLU_32080).
* O-Succinyl-L-homoserine => L-Homocysteine. O-Succinyl-L-homoserine + Hydrogen sulfide <=> L-Homocysteine + Succinate (R01288, EC 2.5.1.48). Catalysed by cystathionine gamma-synthase: CGS1.
* L-Cysteine <=> Pyruvate. L-Cysteine + H2O <=> Hydrogen sulfide + Pyruvate + Ammonia (R00782, EC 4.4.1.13). Catalysed by cysteine-S-conjugate beta-lyase: CBL1.
* 3-Sulfino-L-alanine => 3-Sulfinylpyruvate. 3-Sulfino-L-alanine + 2-Oxoglutarate <=> 3-Sulfinylpyruvate + L-Glutamate (R02619, EC 2.6.1.1). Catalysed by aspartate aminotransferase, mitochondrial: OSTLU_31597.
* Mercaptopyruvate => Pyruvate. Mercaptopyruvate + Thioredoxin <=> Hydrogen sulfide + Pyruvate + Thioredoxin disulfide (R03105, EC 2.8.1.2). Catalysed by thiosulfate/3-mercaptopyruvate sulfurtransferase: OSTLU_13229.
* L-Cysteine <=> Mercaptopyruvate. L-Cysteine + 2-Oxoglutarate <=> Mercaptopyruvate + Glutamate (R00896, EC 2.6.1.1). Catalysed by aspartate aminotransferase, mitochondrial: OSTLU_31597.
* L-Cysteate <=> 3-Sulfopyruvate. L-Cysteate + 2-Oxoglutarate <=> 3-Sulfopyruvate + L-Glutamate (R02433, EC 2.6.1.1). Catalysed by aspartate aminotransferase, mitochondrial: OSTLU_31597.
* L-Cystine => Thiocysteine. L-Cystine + H2O <=> Pyruvate + Ammonia + Thiocysteine (R02408, EC 4.4.1.13). Catalysed by cysteine-S-conjugate beta-lyase: CBL1.
* L-Serine => Dehydroalanine. L-Serine <=> Dehydroalanine + H2O (R00590, EC 4.3.1.17). Catalysed by L-serine/L-threonine ammonia-lyase: OSTLU_5354.
* O-Phospho-L-serine <=> 3-Phosphonooxypyruvate. O-Phospho-L-serine + 2-Oxoglutarate <=> 3-Phosphonooxypyruvate + L-Glutamate (R04173, EC 2.6.1.52). Catalysed by phosphoserine aminotransferase: OSTLU_12357.
* 3-Phosphonooxypyruvate <=> 3-Phospho-D-glycerate. 3-Phospho-D-glycerate + NAD+ <=> 3-Phosphonooxypyruvate + NADH + H+ (R01513, EC 1.1.1.95). Catalysed by D-3-phosphoglycerate dehydrogenase / 2-oxoglutarate reductase: OSTLU_39000.
* O-Phospho-L-serine => L-Cysteine. O-Phospho-L-serine + Hydrogen sulfide <=> L-Cysteine + Orthophosphate (R07274, EC 2.5.1.47). Catalysed by cysteine synthase: OSTLU_41218, OASTL1.
* (2R)-3-Sulfolactate <=> 3-Sulfopyruvate. (2R)-3-Sulfolactate + NAD+ <=> 3-Sulfopyruvate + NADH + H+ (R07136, EC 1.1.1.37). Catalysed by malate dehydrogenase: OSTLU_87414; malate dehydrogenase: OSTLU_32875, OSTLU_24671, OSTLU_12282.

Compounds on the reference map, across all species:
S-Adenosyl-L-methionine; S-Adenosyl-L-homocysteine; Pyruvate; L-Alanine; L-Aspartate; Glutathione; Sulfate; L-Serine; L-Methionine; Sulfite; L-Cysteine; 2-Oxobutanoate; L-Homocysteine; 5'-Methylthioadenosine; L-Homoserine; Hydrogen sulfide; Thiosulfate; Methanethiol; L-Aspartate 4-semialdehyde; L-Cystine; L-Cysteate; 3-Sulfino-L-alanine; D-Cysteine; Mercaptopyruvate; O-Acetyl-L-serine; O-Phospho-L-serine; O-Acetyl-L-homoserine; O-Succinyl-L-homoserine; S-Adenosylmethioninamine; 4-Methylthio-2-oxobutanoic acid; 1-Aminocyclopropane-1-carboxylate; L-Homocystine; Thiocysteine; Dehydroalanine; L-Cystathionine; L-Methionine S-oxide; 4-Phospho-L-aspartate; 5-Methylthio-D-ribose; N-Formylmethionine; S-Ribosyl-L-homocysteine; S-Methyl-5-thio-D-ribose 1-phosphate; S-Methyl-5-thio-D-ribulose 1-phosphate; Aminoacyl-L-methionine; S-Glutathionyl-L-cysteine; 3-Sulfinylpyruvate; 3-Sulfopyruvate; 3-Mercaptolactate; S-Sulfo-L-cysteine; Ethylene; 3-(Methylthio)propanoate; Sulfur dioxide; HSO3-; (S)-3-Sulfolactate; (2R)-3-Sulfolactate; 1,2-Dihydroxy-5-(methylthio)pent-1-en-3-one; 2,3-Diketo-5-methylthiopentyl-1-phosphate; 2-Hydroxy-3-keto-5-methylthiopentenyl-1-phosphate

The pathway described above: Cysteine and methionine metabolism - Ostreococcus lucimarinus
KEGG pathway olu00270
Class: Metabolism > Amino acid metabolism

Cysteine and methionine are sulfur-containing amino acids. Cysteine is synthesized from serine through different pathways in different organism groups. In bacteria and plants, cysteine is converted from serine (via acetylserine) by transfer of hydrogen sulfide. In animals, methionine-derived homocysteine is used as sulfur source and its condensation product with serine (cystathionine) is converted to cysteine. Cysteine is metabolized to pyruvate in multiple routes. Methionine is an essential amino acid, which animals cannot synthesize. In bacteria and plants, methionine is synthesized from aspartate. S-Adenosylmethionine (SAM), synthesized from methionine and ATP, is a methyl group donor in many important transfer reactions including DNA methylation for regulation of gene expression. SAM may also be used to regenerate methionine in the methionine salvage pathway.

Modules complete in this genome:
* Cysteine biosynthesis, serine => cysteine (M00021)
* Methionine biosynthesis, aspartate => homoserine => methionine (M00017)
